Organism: Petunia axillaris
Source: MapMan bin assignment (PLAZA 5.0)

Genes assigned to this bin (1):
- Peaxi162Scf00021g00524

MapMan bin: Protein biosynthesis > ribosome biogenesis > rRNA biosynthesis > post-transcriptional rRNA modification > methylation > rRNA adenosine dimethylase (PFC)
Identifier: 17.1.1.2.1.3
Parent bin: Protein biosynthesis > ribosome biogenesis > rRNA biosynthesis > post-transcriptional rRNA modification > methylation
